A KEGG organism pathway
Organism: Methanosarcina hadiensis (Prokaryotes > Archaea > Methanobacteriota > Methanosarcina)
The steps and any description are KEGG's general ones. This genome's genes are matched to them by orthology.
Only part of this genome's gene assignments is listed here.

Genes:
  prf1 (RSJ42_01840): peptide chain release factor subunit 1 [K03265]
  prf1 (RSJ42_16150): peptide chain release factor subunit 1 [K03265]

Name of this pathway: mRNA surveillance pathway - Methanosarcina hadiensis
KEGG pathway mhab03015
Class: Genetic Information Processing > Translation
